Pathway: Alanine, aspartate and glutamate metabolism - Treponema rectale
KEGG pathway trc00250
Organism: Treponema rectale (Prokaryotes > Bacteria > Spirochaetota > Treponema)
Genes are placed on KEGG's reference pathway by orthology. The organism may not use every step.
Class: Metabolism > Amino acid metabolism

## Reactions
  L-Glutamate <=> Ammonia + 2-Oxoglutarate. L-Glutamate + NADP+ + H2O <=> 2-Oxoglutarate + Ammonia + NADPH + H+ (R00248, EC 1.4.1.13). Catalysed by glutamate synthase (NADPH) large chain: DYE49_09545; glutamate synthase (NADPH) small chain: DYE49_09550.
  L-Glutamine + 2-Oxoglutarate => L-Glutamate. 2 L-Glutamate + NADP+ <=> L-Glutamine + 2-Oxoglutarate + NADPH + H+ (R00114, EC 1.4.1.13). Catalysed by glutamate synthase (NADPH) large chain: DYE49_09545; glutamate synthase (NADPH) small chain: DYE49_09550.
  L-Glutamate => L-Glutamine. ATP + L-Glutamate + Ammonia <=> ADP + Orthophosphate + L-Glutamine (R00253, EC 6.3.1.2). Catalysed by glutamine synthetase: DYE49_01870, DYE49_09535, DYE49_09560, DYE49_10410, DYE49_11640.
  L-Glutamine => Ammonia + L-Glutamate. L-Glutamine + H2O <=> L-Glutamate + Ammonia (R00256, EC 6.3.5.5). Catalysed by carbamoyl-phosphate synthase large subunit: DYE49_03915, DYE49_09565; carbamoyl-phosphate synthase small subunit: DYE49_03910, DYE49_09570.
  L-Glutamine => Carbamoyl phosphate. 2 ATP + L-Glutamine + HCO3- + H2O <=> 2 ADP + Orthophosphate + L-Glutamate + Carbamoyl phosphate (R00575, EC 6.3.5.5). Catalysed by carbamoyl-phosphate synthase large subunit: DYE49_03915, DYE49_09565; carbamoyl-phosphate synthase small subunit: DYE49_03910, DYE49_09570.
  L-Glutamine => D-Glucosamine 6-phosphate. L-Glutamine + D-Fructose 6-phosphate <=> L-Glutamate + D-Glucosamine 6-phosphate (R00768, EC 2.6.1.16). Catalysed by glutamine---fructose-6-phosphate transaminase (isomerizing): glmS (DYE49_11645).
  L-Glutamine => 5-Phosphoribosylamine. 5-Phosphoribosylamine + Diphosphate + L-Glutamate <=> L-Glutamine + 5-Phospho-alpha-D-ribose 1-diphosphate + H2O (R01072, EC 2.4.2.14). Catalysed by amidophosphoribosyltransferase: DYE49_09405.
  L-Aspartate <=> Oxaloacetate. L-Aspartate + 2-Oxoglutarate <=> Oxaloacetate + L-Glutamate (R00355, EC 2.6.1.1). Catalysed by aspartate aminotransferase: DYE49_05575.
  L-Aspartate => L-Asparagine. ATP + L-Aspartate + Ammonia <=> AMP + Diphosphate + L-Asparagine (R00483, EC 6.3.1.1). Catalysed by aspartate--ammonia ligase: DYE49_08045.
  L-Asparagine => L-Aspartate. L-Asparagine + H2O <=> L-Aspartate + Ammonia (R00485, EC 3.5.1.1). Catalysed by L-asparaginase: DYE49_00530.
  L-Aspartate <=> L-Asparagine. ATP + L-Aspartate + L-Glutamine + H2O <=> AMP + Diphosphate + L-Asparagine + L-Glutamate (R00578, EC 6.3.5.4). Catalysed by asparagine synthase (glutamine-hydrolysing): DYE49_09575.
  L-Aspartate => N6-(1,2-Dicarboxyethyl)-AMP. GTP + IMP + L-Aspartate <=> GDP + Orthophosphate + N6-(1,2-Dicarboxyethyl)-AMP (R01135, EC 6.3.4.4). Catalysed by adenylosuccinate synthase: DYE49_00725.
  L-Aspartate => N-Carbamoyl-L-aspartate. Carbamoyl phosphate + L-Aspartate <=> Orthophosphate + N-Carbamoyl-L-aspartate (R01397, EC 2.1.3.2). Catalysed by aspartate carbamoyltransferase catalytic subunit: DYE49_03900, pyrB (DYE49_11545); aspartate carbamoyltransferase regulatory subunit: DYE49_11540.
  N-(L-Arginino)succinate => Fumarate. N-(L-Arginino)succinate <=> Fumarate + L-Arginine (R01086, EC 4.3.2.1). Catalysed by argininosuccinate lyase: argH (DYE49_08835).
